MapMan bin: Carbohydrate metabolism > gluconeogenesis > pyruvate orthophosphate dikinase activity
Species: Capsicum annuum
Database: MapMan bin assignment (PLAZA 5.0)
Identifier: 3.10.2
Parent bin: Carbohydrate metabolism > gluconeogenesis
Child terms with annotated genes: Carbohydrate metabolism > gluconeogenesis > pyruvate orthophosphate dikinase activity > pyruvate orthophosphate dikinase (1); Carbohydrate metabolism > gluconeogenesis > pyruvate orthophosphate dikinase activity > regulatory pyruvate orthophosphate dikinase kinase (1)

Carbohydrate metabolism > gluconeogenesis > pyruvate orthophosphate dikinase activity > pyruvate orthophosphate dikinase (1):
- CAN.G889.10

Carbohydrate metabolism > gluconeogenesis > pyruvate orthophosphate dikinase activity > regulatory pyruvate orthophosphate dikinase kinase (1):
- CAN.G105.1
